Exchange and demand reactions in Bacillus aidingensis DSM 18341
Subsystem of EMBL GEMs Bacillus aidingensis DSM 18341, a genome-scale metabolic model of Bacillus aidingensis DSM 18341. It holds 175 reactions.

Boundary reactions, extracellular space, both ways: D-Glucose; H2O; 2-Dehydro-D-gluconate; H+; 2 Hydroxymethyl phenol; 2-Phosphoglycolate; 3,4-Dihydroxybenzoate; L-Leucine; 3'-AMP; 3'-cmp; 3'-GMP; 3 Hydroxyphenylacetic acid; 3-Methylbutanoic acid; L-alanine-D-glutamate-meso-2,6-diaminoheptanedioate; 3'-UMP; 4-Hydroxybenzaldehyde; L-Alanine; Chloride; L-alanine-D-glutamate-meso-2,6-diaminoheptanedioate-D-alanine; L-Arabinose; L Arabinitol; 4-Aminobutanoate; Acetoacetate; Acetaldehyde; N-Acetyl-D-glucosamine; Acetate; Choline; Phosphate; Ammonium; 2-Oxoglutarate; L-Malate; D-Alanyl-D-alanine; D-Alanine; Glycine; L-Arginine; Cys-Gly; Maltose; N-Acetyl-D-glucosamine(anhydrous)N-Acetylmuramic acid; D Arabinose; Fe3+; Arbutin; L-Lysine; L-Aspartate; L-Phenylalanine; Potassium; L-Proline; Beta-Alanine; Cellobiose; Methanol; Alpha Methyl D glucoside; Beta Methylglucoside; R R 2 3 Butanediol; Butanol; Butyrate (n-C4:0); Benzaldehyde; Benzoate; Calcium; 1,5-Diaminopentane; Choline sulfate; Citrate; Magnesium; Mn2+; Co2+; Zinc; Succinate; Formate; Oxalate; CO2; L-Carnitine; Cytosine; Cu2+; Cu+; O2; L-Glutamate; Cytidine; Deoxycytidine; D-Lactate; Deoxyribose; D-Serine; D-Galacturonate; Ethanolamine; Ethanol; H2; Fe2+; Enterochelin; Fe-enterobactin; D-Fructose; Fumarate; D-Galactose; D-Galactonate; D-Galactarate; Galactitol; Reduced glutathione; D-Gluconate; D Gluconate; D-Glucarate; D-Glucuronate; Glycerol 3-phosphate; Glycine betaine; Glycerol; Guanine; Hydrogen sulfide; Protoheme; Hexanesulfonate; L-Histidine; 4-Hydroxyphenylacetate; Hydroquinone; Hypoxanthine; Taurine; Isocitrate; L-Isoleucine; Alpha L Arabinan; Lactose; L-Lactate; D-Malate; Maltoheptaose; D-Mannose; Two linked disacharide pentapeptide murein units (uncrosslinked, middle of chain); Two disacharide linked murein units, pentapeptide crosslinked tetrapeptide (A2pm->D-ala) (middle of chain); Two disacharide linked murein units, pentapeptide corsslinked tripeptide (A2pm->A2pm) (middle of chain); Three linked disacharide pentapeptide murein units (uncrosslinked, middle of chain); Three disacharide linked murein units (pentapeptide crosslinked tetrapeptide (A2pm->D-ala) tetrapeptide corsslinked tetrapeptide (A2pm->D-ala)) (middle of chain); Two disacharide linked murein units, tetrapeptide corsslinked tetrapeptide (A2pm->D-ala) (middle of chain); Three disacharide linked murein units (tetrapeptide crosslinked tetrapeptide (A2pm->D-ala) & tetrapeptide corsslinked tetrapeptide (A2pm->D-ala)) (middle of chain); Two linked disacharide pentapeptide and tetrapeptide murein units (uncrosslinked, middle of chain); Two linked disacharide tetrapeptide murein units (uncrosslinked, middle of chain); Two linked disacharide tetrapeptide and tripeptide murein units (uncrosslinked, middle of chain); Two linked disacharide pentapeptide and tripeptide murein units (uncrosslinked, middle of chain); Melibiose; L-Methionine; L Methionine S oxide; D-Mannitol; Undecaprenyl-diphospho-N-acetylmuramoyl-(N-acetylglucosamine)-L-ala-D-glu-meso-2,6-diaminopimeloyl-D-ala-D-ala; Undecaprenyl diphosphate; Nitrite; Nitrate; Nitric oxide; Uridine; Undecaprenyl diphosphate galactose-rhamnose-mannose-abequose-acetyl; (R)-Pantothenate; Propionate (n-C3:0); Phenylpropanoate; Putrescine; Pyruvate; Sulfate; L-Tryptophan; L-Tyrosine; L-Valine; Spermidine; D-Ribose.
Boundary reactions, extracellular space, both ways: L-Rhamnose; Salmochelin-S4-Fe-III; Salmochelin-S4; Salicin; D-Sorbitol; Sulfite; Sulfur; L-tartrate; Thiamin; Thymidine; Trimethylamine; Trimethylamine N-oxide; Toluene; Trehalose; Thiosulfate; Tetradecenoate (n-C14:1); Undecaprenyl phosphate; Uracil; Xylan (4 backbone units, 1 glcur side chain); D-Xylose; L-Xylulose.
Boundary reactions, cytosol, leaves the system: 2-Octaprenyl-6-hydroxyphenol; 5'-deoxyribose; (2R,4S)-2-methyl-2,3,3,4-tetrahydroxytetrahydrofuran; Siroheme.